A KEGG organism pathway
Organism: Paramecium tetraurelia (Eukaryotes > Protists > Alveolates > Ciliates)
Projected from a reference pathway through KEGG orthologs, so not all of it need apply to this organism.

[Reaction sequence 1]
(1) Pyruvate + Thiamin diphosphate => 2-(alpha-Hydroxyethyl)thiamine diphosphate. Pyruvate + Thiamin diphosphate <=> 2-(alpha-Hydroxyethyl)thiamine diphosphate + CO2 (R00014, EC 1.2.4.1). Catalysed by pyruvate dehydrogenase E1 component subunit alpha: GSPATT00036529001; pyruvate dehydrogenase E1 component subunit beta: GSPATT00010271001, GSPATT00017277001, GSPATT00019432001, GSPATT00030398001, GSPATT00032874001, GSPATT00033463001.
(2) 2-(alpha-Hydroxyethyl)thiamine diphosphate + Enzyme N6-(lipoyl)lysine <=> [Dihydrolipoyllysine-residue acetyltransferase] S-acetyldihydrolipoyllysine + Thiamin diphosphate (R03270, EC 1.2.4.1). Catalysed by pyruvate dehydrogenase E1 component subunit alpha: GSPATT00036529001; pyruvate dehydrogenase E1 component subunit beta: GSPATT00010271001, GSPATT00017277001, GSPATT00019432001, GSPATT00030398001, GSPATT00032874001, GSPATT00033463001.
(3) [Dihydrolipoyllysine-residue acetyltransferase] S-acetyldihydrolipoyllysine => Acetyl-CoA + Enzyme N6-(dihydrolipoyl)lysine. Acetyl-CoA + Enzyme N6-(dihydrolipoyl)lysine <=> CoA + [Dihydrolipoyllysine-residue acetyltransferase] S-acetyldihydrolipoyllysine (R02569, EC 2.3.1.12). Catalysed by pyruvate dehydrogenase E2 component (dihydrolipoyllysine-residue acetyltransferase): GSPATT00001431001, GSPATT00002613001.
  Alternative to steps 1-3: Pyruvate => Acetyl-CoA. Pyruvate + CoA + NAD+ <=> Acetyl-CoA + CO2 + NADH + H+ (R00209, EC 1.2.1.104). Catalysed by pyruvate dehydrogenase E1 component subunit alpha: GSPATT00036529001; pyruvate dehydrogenase E1 component subunit beta: GSPATT00010271001, GSPATT00017277001, GSPATT00019432001, GSPATT00030398001, GSPATT00032874001, GSPATT00033463001; dihydrolipoyl dehydrogenase: GSPATT00023246001, GSPATT00025706001; pyruvate dehydrogenase E2 component (dihydrolipoyllysine-residue acetyltransferase): GSPATT00001431001, GSPATT00002613001.
(4) Enzyme N6-(dihydrolipoyl)lysine <=> Enzyme N6-(lipoyl)lysine. Enzyme N6-(dihydrolipoyl)lysine + NAD+ <=> Enzyme N6-(lipoyl)lysine + NADH + H+ (R07618, EC 1.8.1.4). Catalysed by dihydrolipoyl dehydrogenase: GSPATT00023246001, GSPATT00025706001.

[Reaction sequence 2]
(1) Glycine + Lipoylprotein <=> [Protein]-S8-aminomethyldihydrolipoyllysine + CO2 (R03425, EC 1.4.4.2). Catalysed by glycine cleavage system P protein (glycine dehydrogenase): GSPATT00010600001, GSPATT00019620001.
(2) [Protein]-S8-aminomethyldihydrolipoyllysine + Tetrahydrofolate <=> Dihydrolipoylprotein + 5,10-Methylenetetrahydrofolate + Ammonia (R04125, EC 2.1.2.10). Catalysed by glycine cleavage system T protein (aminomethyltransferase): GSPATT00023186001, GSPATT00025772001.
(3) Dihydrolipoylprotein <=> Lipoylprotein. Dihydrolipoylprotein + NAD+ <=> Lipoylprotein + NADH + H+ (R03815, EC 1.8.1.4). Catalysed by dihydrolipoyl dehydrogenase: GSPATT00023246001, GSPATT00025706001.
(4) From the substrate of step 2: Glycine + Tetrahydrofolate => Ammonia + 5,10-Methylenetetrahydrofolate. Glycine + Tetrahydrofolate + NAD+ <=> 5,10-Methylenetetrahydrofolate + Ammonia + CO2 + NADH + H+ (R01221, EC 1.4.1.27). Catalysed by glycine cleavage system P protein (glycine dehydrogenase): GSPATT00010600001, GSPATT00019620001; dihydrolipoyl dehydrogenase: GSPATT00023246001, GSPATT00025706001; glycine cleavage system T protein (aminomethyltransferase): GSPATT00023186001, GSPATT00025772001; glycine cleavage system H protein: GSPATT00024588001, GSPATT00030476001.

[Further reactions]
  Links Enzyme N6-(dihydrolipoyl)lysine + 2-Methylpropanoyl-CoA and [Dihydrolipoyllysine-residue (2-methylpropanoyl)transferase] S-(2-methylpropanoyl)dihydrolipoyllysine. 2-Methylpropanoyl-CoA + Enzyme N6-(dihydrolipoyl)lysine <=> CoA + [Dihydrolipoyllysine-residue (2-methylpropanoyl)transferase] S-(2-methylpropanoyl)dihydrolipoyllysine (R02662, EC 2.3.1.168). Catalysed by 2-oxoisovalerate dehydrogenase E2 component (dihydrolipoyl transacylase): GSPATT00012505001, GSPATT00012833001, GSPATT00038697001.
  Links Enzyme N6-(dihydrolipoyl)lysine + (S)-2-Methylbutanoyl-CoA and [Dihydrolipoyllysine-residue (2-methylpropanoyl)transferase] S-(2-methylbutanoyl)dihydrolipoyllysine. (S)-2-Methylbutanoyl-CoA + Enzyme N6-(dihydrolipoyl)lysine <=> CoA + [Dihydrolipoyllysine-residue (2-methylpropanoyl)transferase] S-(2-methylbutanoyl)dihydrolipoyllysine (R03174, EC 2.3.1.168). Catalysed by 2-oxoisovalerate dehydrogenase E2 component (dihydrolipoyl transacylase): GSPATT00012505001, GSPATT00012833001, GSPATT00038697001.
  Links Enzyme N6-(dihydrolipoyl)lysine + 3-Methylbutanoyl-CoA and [Dihydrolipoyllysine-residue (2-methylpropanoyl)transferase] S-(3-methylbutanoyl)dihydrolipoyllysine. 3-Methylbutanoyl-CoA + Enzyme N6-(dihydrolipoyl)lysine <=> CoA + [Dihydrolipoyllysine-residue (2-methylpropanoyl)transferase] S-(3-methylbutanoyl)dihydrolipoyllysine (R04097, EC 2.3.1.168). Catalysed by 2-oxoisovalerate dehydrogenase E2 component (dihydrolipoyl transacylase): GSPATT00012505001, GSPATT00012833001, GSPATT00038697001.
  2-Oxoglutarate + Thiamin diphosphate => 3-Carboxy-1-hydroxypropyl-ThPP. 2-Oxoglutarate + Thiamin diphosphate <=> 3-Carboxy-1-hydroxypropyl-ThPP + CO2 (R00621, EC 1.2.4.2). Catalysed by 2-oxoglutarate dehydrogenase E1 component: GSPATT00000464001, GSPATT00002118001, GSPATT00003766001, GSPATT00006583001, GSPATT00020020001, GSPATT00022253001, PTMB.81.
  3-Carboxy-1-hydroxypropyl-ThPP + Enzyme N6-(lipoyl)lysine <=> [Dihydrolipoyllysine-residue succinyltransferase] S-succinyldihydrolipoyllysine + Thiamin diphosphate (R03316, EC 1.2.4.2). Catalysed by 2-oxoglutarate dehydrogenase E1 component: GSPATT00000464001, GSPATT00002118001, GSPATT00003766001, GSPATT00006583001, GSPATT00020020001, GSPATT00022253001, PTMB.81.
  Links Thiamin diphosphate + 3-Methyl-2-oxobutanoic acid and 2-Methyl-1-hydroxypropyl-ThPP. 3-Methyl-2-oxobutanoic acid + Thiamin diphosphate <=> 2-Methyl-1-hydroxypropyl-ThPP + CO2 (R07599, EC 1.2.4.4). Catalysed by 2-oxoisovalerate dehydrogenase E1 component subunit alpha: GSPATT00014995001, GSPATT00031734001; 2-oxoisovalerate dehydrogenase E1 component subunit beta: GSPATT00012197001, GSPATT00015615001.
  Links 2-Methyl-1-hydroxypropyl-ThPP + Enzyme N6-(lipoyl)lysine and Thiamin diphosphate + [Dihydrolipoyllysine-residue (2-methylpropanoyl)transferase] S-(2-methylpropanoyl)dihydrolipoyllysine. 2-Methyl-1-hydroxypropyl-ThPP + Enzyme N6-(lipoyl)lysine <=> [Dihydrolipoyllysine-residue (2-methylpropanoyl)transferase] S-(2-methylpropanoyl)dihydrolipoyllysine + Thiamin diphosphate (R07600, EC 1.2.4.4). Catalysed by 2-oxoisovalerate dehydrogenase E1 component subunit alpha: GSPATT00014995001, GSPATT00031734001; 2-oxoisovalerate dehydrogenase E1 component subunit beta: GSPATT00012197001, GSPATT00015615001.
  Links Thiamin diphosphate + 4-Methyl-2-oxopentanoate and 3-Methyl-1-hydroxybutyl-ThPP. 4-Methyl-2-oxopentanoate + Thiamin diphosphate <=> 3-Methyl-1-hydroxybutyl-ThPP + CO2 (R07601, EC 1.2.4.4). Catalysed by 2-oxoisovalerate dehydrogenase E1 component subunit alpha: GSPATT00014995001, GSPATT00031734001; 2-oxoisovalerate dehydrogenase E1 component subunit beta: GSPATT00012197001, GSPATT00015615001.
  Links 3-Methyl-1-hydroxybutyl-ThPP + Enzyme N6-(lipoyl)lysine and Thiamin diphosphate + [Dihydrolipoyllysine-residue (2-methylpropanoyl)transferase] S-(3-methylbutanoyl)dihydrolipoyllysine. 3-Methyl-1-hydroxybutyl-ThPP + Enzyme N6-(lipoyl)lysine <=> [Dihydrolipoyllysine-residue (2-methylpropanoyl)transferase] S-(3-methylbutanoyl)dihydrolipoyllysine + Thiamin diphosphate (R07602, EC 1.2.4.4). Catalysed by 2-oxoisovalerate dehydrogenase E1 component subunit alpha: GSPATT00014995001, GSPATT00031734001; 2-oxoisovalerate dehydrogenase E1 component subunit beta: GSPATT00012197001, GSPATT00015615001.
  Links Thiamin diphosphate + (S)-3-Methyl-2-oxopentanoic acid and 2-Methyl-1-hydroxybutyl-ThPP. (S)-3-Methyl-2-oxopentanoic acid + Thiamin diphosphate <=> 2-Methyl-1-hydroxybutyl-ThPP + CO2 (R07603, EC 1.2.4.4). Catalysed by 2-oxoisovalerate dehydrogenase E1 component subunit alpha: GSPATT00014995001, GSPATT00031734001; 2-oxoisovalerate dehydrogenase E1 component subunit beta: GSPATT00012197001, GSPATT00015615001.
  Links 2-Methyl-1-hydroxybutyl-ThPP + Enzyme N6-(lipoyl)lysine and Thiamin diphosphate + [Dihydrolipoyllysine-residue (2-methylpropanoyl)transferase] S-(2-methylbutanoyl)dihydrolipoyllysine. 2-Methyl-1-hydroxybutyl-ThPP + Enzyme N6-(lipoyl)lysine <=> [Dihydrolipoyllysine-residue (2-methylpropanoyl)transferase] S-(2-methylbutanoyl)dihydrolipoyllysine + Thiamin diphosphate (R07604, EC 1.2.4.4). Catalysed by 2-oxoisovalerate dehydrogenase E1 component subunit alpha: GSPATT00014995001, GSPATT00031734001; 2-oxoisovalerate dehydrogenase E1 component subunit beta: GSPATT00012197001, GSPATT00015615001.
  Thiamin diphosphate + 2-Oxoadipate => 4-Carboxy-1-hydroxybutyryl-ThPP. 2-Oxoadipate + Thiamin diphosphate <=> 4-Carboxy-1-hydroxybutyryl-ThPP + CO2 (R13166, EC 1.2.4.-). Catalysed by 2-oxoadipate dehydrogenase E1 component: GSPATT00004489001.
  4-Carboxy-1-hydroxybutyryl-ThPP + Enzyme N6-(lipoyl)lysine <=> [Dihydrolipoyllysine-residue succinyltransferase] S-glutaryldihydrolipoyllysine + Thiamin diphosphate (R13167, EC 1.2.4.-). Catalysed by 2-oxoadipate dehydrogenase E1 component: GSPATT00004489001.
  [Dihydrolipoyllysine-residue succinyltransferase] S-glutaryldihydrolipoyllysine => Enzyme N6-(dihydrolipoyl)lysine + Glutaryl-CoA. Glutaryl-CoA + Enzyme N6-(dihydrolipoyl)lysine <=> CoA + [Dihydrolipoyllysine-residue succinyltransferase] S-glutaryldihydrolipoyllysine (R02571, EC 2.3.1.61). Catalysed by 2-oxoglutarate dehydrogenase E2 component (dihydrolipoamide succinyltransferase): GSPATT00010673001, GSPATT00019551001.
  [Dihydrolipoyllysine-residue succinyltransferase] S-succinyldihydrolipoyllysine => Succinyl-CoA + Enzyme N6-(dihydrolipoyl)lysine. Succinyl-CoA + Enzyme N6-(dihydrolipoyl)lysine <=> CoA + [Dihydrolipoyllysine-residue succinyltransferase] S-succinyldihydrolipoyllysine (R02570, EC 2.3.1.61). Catalysed by 2-oxoglutarate dehydrogenase E2 component (dihydrolipoamide succinyltransferase): GSPATT00010673001, GSPATT00019551001.
  (R)-Lipoate => Lipoyl-AMP. ATP + (R)-Lipoate <=> Diphosphate + Lipoyl-AMP (R07770, EC 6.3.1.20). Catalysed by lipoate---protein ligase: GSPATT00005868001.
  Octanoic acid => [Lipoyl-carrier protein E2]-N6-octanoyl-L-lysine. ATP + Octanoic acid + Lipoyl-carrier protein E2 <=> [Lipoyl-carrier protein E2]-N6-octanoyl-L-lysine + AMP + Diphosphate (R12429, EC 6.3.1.20). Catalysed by lipoate---protein ligase: GSPATT00005868001.
  (R)-Lipoate => Lipoylprotein. ATP + (R)-Lipoate + Glycine cleavage system H <=> Lipoylprotein + AMP + Diphosphate (R12433, EC 6.3.1.20). Catalysed by lipoate---protein ligase: GSPATT00005868001.
  Dihydrolipoate => Dihydrolipoyl-AMP. ATP + Dihydrolipoate <=> Dihydrolipoyl-AMP + Diphosphate (R12434). Catalysed by lipoate---protein ligase: GSPATT00005868001.
  (R)-Lipoate => Enzyme N6-(lipoyl)lysine. ATP + (R)-Lipoate + Lipoyl-carrier protein E2 <=> Enzyme N6-(lipoyl)lysine + AMP + Diphosphate (R12449, EC 6.3.1.20). Catalysed by lipoate---protein ligase: GSPATT00005868001.

The pathway described above: Lipoic acid metabolism - Paramecium tetraurelia
KEGG pathway ptm00785
Class: Metabolism > Metabolism of cofactors and vitamins

[Modules complete in this genome]
  Glycine cleavage system (M00621)
  Pyruvate oxidation, pyruvate => acetyl-CoA (M00307)
